A KEGG organism pathway
Organism: Clavibacter nebraskensis (Prokaryotes > Bacteria > Actinomycetota > Clavibacter)
Projected from a reference pathway through KEGG orthologs, so not all of it need apply to this organism.

[Reactions]
* Trinitrotoluene => 4-Hydroxylamino-2,6-dinitrotoluene. Trinitrotoluene + 2 NADPH + 2 H+ <=> 4-Hydroxylamino-2,6-dinitrotoluene + 2 NADP+ + H2O (R08014, EC 1.-.-.-). Catalysed by N-ethylmaleimide reductase: CMN_00600.
* Trinitrotoluene => 4-Hydroxylamino-2,6-dinitrotoluene. Trinitrotoluene + 2 NADH + 2 H+ <=> 4-Hydroxylamino-2,6-dinitrotoluene + 2 NAD+ + H2O (R08017, EC 1.-.-.-). Catalysed by N-ethylmaleimide reductase: CMN_00600.
* Trinitrotoluene => 2-Hydroxylamino-4,6-dinitrotoluene. Trinitrotoluene + 2 NADH + 2 H+ <=> 2-Hydroxylamino-4,6-dinitrotoluene + 2 NAD+ + H2O (R08042, EC 1.-.-.-). Catalysed by N-ethylmaleimide reductase: CMN_00600.

The pathway described above: Nitrotoluene degradation - Clavibacter nebraskensis
KEGG pathway cmc00633
Class: Metabolism > Xenobiotics biodegradation and metabolism
